Pathway: Glyoxylate and dicarboxylate metabolism - Chondrus crispus (carragheen)
KEGG pathway ccp00630
Organism: Chondrus crispus (carragheen) (Eukaryotes > Plants > Red algae > Florideophyceae)
Derived from the reference map by orthology, which does not show that the pathway is active here.
Class: Metabolism > Carbohydrate metabolism

Photorespiration (module M00532, partly present)
Step 1: D-Ribulose 1,5-bisphosphate => 2-Phosphoglycolate + 3-Phospho-D-glycerate. D-Ribulose 1,5-bisphosphate + Oxygen <=> 3-Phospho-D-glycerate + 2-Phosphoglycolate (R03140, EC 4.1.1.39). Catalysed by ribulose-bisphosphate carboxylase large chain: rbcL (CHC_950); ribulose-bisphosphate carboxylase small chain: rbcS (CHC_955).
Step 2: 2-Phosphoglycolate => Glycolate. 2-Phosphoglycolate + H2O <=> Glycolate + Orthophosphate (R01334, EC 3.1.3.18). Catalysed by phosphoglycolate phosphatase: CHC_T00008858001.
Step 3: Glycolate + Oxygen <=> Glyoxylate + Hydrogen peroxide (R00475, EC 1.1.3.15). Catalysed by (S)-2-hydroxy-acid oxidase: CHC_T00004702001.
Step 4: Hydrogen peroxide => Oxygen. 2 Hydrogen peroxide <=> Oxygen + 2 H2O (R00009, EC 1.11.1.6). Catalysed by catalase: CHC_T00007915001.
Step 5: From the product of step 3: Glyoxylate + L-Glutamate => 2-Oxoglutarate + Glycine. Reaction R00372. No gene is listed for this step.
Step 6: Glycine => L-Serine. 5,10-Methylenetetrahydrofolate + Glycine + H2O <=> Tetrahydrofolate + L-Serine (R00945, EC 2.1.2.1). Catalysed by glycine hydroxymethyltransferase: CHC_T00008323001, CHC_T00009460001, CHC_T00003518001.
Step 7: L-Serine + Glyoxylate => Hydroxypyruvate + Glycine. Reaction R00588. No gene is listed for this step.
Step 8: Hydroxypyruvate => D-Glycerate. D-Glycerate + NAD+ <=> Hydroxypyruvate + NADH + H+ (R01388, EC 1.1.1.81). Catalysed by glyoxylate/hydroxypyruvate reductase: CHC_T00009559001. Alternatively: D-Glycerate + NADP+ <=> Hydroxypyruvate + NADPH + H+ (R01392, EC 1.1.1.79, 1.1.1.81). Catalysed by glyoxylate/hydroxypyruvate reductase: CHC_T00009559001; glyoxylate/succinic semialdehyde reductase: CHC_T00008023001.
Step 9: D-Glycerate => 3-Phospho-D-glycerate. ATP + D-Glycerate <=> ADP + 3-Phospho-D-glycerate (R01514, EC 2.7.1.31). Catalysed by D-glycerate 3-kinase: CHC_T00002505001.
Step 10: From the product of step 7: Glycine => Ammonia. Glycine + Tetrahydrofolate + NAD+ <=> 5,10-Methylenetetrahydrofolate + Ammonia + CO2 + NADH + H+ (R01221, EC 1.4.1.27). Catalysed by glycine cleavage system P protein (glycine dehydrogenase): CHC_T00009122001; dihydrolipoyl dehydrogenase: CHC_T00010287001, CHC_T00008441001; glycine cleavage system T protein (aminomethyltransferase): CHC_T00008727001; glycine cleavage system H protein: CHC_T00006566001.

Glyoxylate cycle (module M00012, partly present)
Step 1: Acetyl-CoA + Oxaloacetate <=> Citrate. Citrate + CoA <=> Acetyl-CoA + H2O + Oxaloacetate (R00351, EC 2.3.3.1). Catalysed by citrate synthase: CHC_T00007817001.
Step 2: Citrate <=> cis-Aconitate. Citrate <=> cis-Aconitate + H2O (R01325, EC 4.2.1.3). Catalysed by aconitate hydratase: CHC_T00008781001.
Step 3: cis-Aconitate <=> Isocitrate. Isocitrate <=> cis-Aconitate + H2O (R01900, EC 4.2.1.3). Catalysed by aconitate hydratase: CHC_T00008781001.
Step 4: Isocitrate => Glyoxylate. Reaction R00479. No gene is listed for this step.
Step 5: Acetyl-CoA + Glyoxylate => (S)-Malate. Reaction R00472 or R00473 then R10612. No gene is listed for this step.
Step 6: (S)-Malate <=> Oxaloacetate. (S)-Malate + NAD+ <=> Oxaloacetate + NADH + H+ (R00342, EC 1.1.1.37). Catalysed by malate dehydrogenase: CHC_T00008733001, CHC_T00009350001; malate dehydrogenase: CHC_T00008600001.

Further reactions
* Acetyl-CoA => Acetoacetyl-CoA. 2 Acetyl-CoA <=> CoA + Acetoacetyl-CoA (R00238, EC 2.3.1.9). Catalysed by acetyl-CoA C-acetyltransferase: CHC_T00008981001.
* Oxalate => Oxalyl-CoA. ATP + Oxalate + CoA <=> AMP + Diphosphate + Oxalyl-CoA (R01558, EC 6.2.1.8). Catalysed by oxalate---CoA ligase: CHC_T00008160001, CHC_T00008318001, CHC_T00008703001.
* Glycolate <=> Glyoxylate. Glycolate + NADP+ <=> Glyoxylate + NADPH + H+ (R00465, EC 1.1.1.79). Catalysed by glyoxylate/hydroxypyruvate reductase: CHC_T00009559001; glyoxylate/succinic semialdehyde reductase: CHC_T00008023001.
* L-Glutamate => L-Glutamine. ATP + L-Glutamate + Ammonia <=> ADP + Orthophosphate + L-Glutamine (R00253, EC 6.3.1.2). Catalysed by glutamine synthetase: CHC_T00010135001, CHC_T00005451001, CHC_T00005454001.
* L-Glutamine + 2-Oxoglutarate => L-Glutamate. 2 L-Glutamate + 2 Oxidized ferredoxin <=> L-Glutamine + 2-Oxoglutarate + 2 Reduced ferredoxin + 2 H+ (R00021, EC 1.4.7.1). Catalysed by glutamate synthase (ferredoxin): gltB (CHC_1080).
* Acetate => Acetyl-CoA. ATP + Acetate + CoA <=> AMP + Diphosphate + Acetyl-CoA (R00235, EC 6.2.1.1). Catalysed by acetyl-CoA synthetase: CHC_T00008320001.

Compounds on the reference map, across all species
Oxygen; CO2; Ammonia; Pyruvate; Acetyl-CoA; L-Glutamate; 2-Oxoglutarate; Hydrogen peroxide; Acetate; Oxaloacetate; Glycine; Succinate; Glyoxylate; Formate; L-Glutamine; L-Serine; Succinyl-CoA; Propanoyl-CoA; Glycerone phosphate; Butanoyl-CoA; (S)-Malate; Citrate; Glycolate; Hydroxypyruvate; 3-Phospho-D-glycerate; Oxalate; D-Glycerate; Glycolaldehyde; Isocitrate; Oxalyl-CoA; Acetoacetyl-CoA; cis-Aconitate; meso-Tartaric acid; 2-Phospho-D-glycerate; (S)-Methylmalonyl-CoA; Formyl-CoA; Crotonoyl-CoA; Pentanoyl-CoA; (R,R)-Tartaric acid; Dihydroxyfumarate; 2-Phosphoglycolate; 4-Hydroxy-2-oxoglutarate; 2-Hydroxy-3-oxopropanoate; D-Ribulose 1,5-bisphosphate; (R)-Methylmalonyl-CoA; Ethylene glycol; Mesaconate; 3-Ethylmalate; 3-Oxalomalate; 3-Propylmalate; Formyl phosphate; 2-Hydroxy-3-oxoadipate; 2-Hydroxy-3-oxosuccinate; trans-2,3-Epoxysuccinate; (R)-3-Hydroxybutanoyl-CoA; L-threo-3-Methylaspartate; L-Malyl-CoA; L-erythro-3-Methylmalyl-CoA; 2-Methylfumaryl-CoA; N-Formylderivatives; (2S)-Ethylmalonyl-CoA; (2S)-Methylsuccinyl-CoA; (2R)-Ethylmalonyl-CoA; D-Ribulose 1-phosphate

Modules complete in this genome
* Glycine cleavage system (M00621)

Related pathways
* Glycolysis / Gluconeogenesis; Citrate cycle (TCA cycle); Pentose phosphate pathway; Ascorbate and aldarate metabolism; Fatty acid degradation; Purine metabolism; Alanine, aspartate and glutamate metabolism; Glycine, serine and threonine metabolism; Pyruvate metabolism; Carbon fixation by Calvin cycle; Vitamin B6 metabolism; Nitrogen metabolism
